One subsystem of EMBL GEMs Prevotella fusca JCM 17724 W1435, a genome-scale metabolic model of Prevotella fusca JCM 17724 W1435: 3 reactions.
The model file names no subsystems; reactions are grouped by the subsystem or pathway that their identifiers have in BiGG, VMH, KEGG or MetaCyc, so a group may be only a fragment of its pathway.

1. 2 Methylprop 2 enoyl CoA  2 Methylbut 2 enoyl CoA, EC 4.2.1.17
   H2O + Trans-2-Methylbut-2-enoyl-CoA ⇌ (S)-3-Hydroxy-2-methylbutyryl-CoA  (cytosol)

2. 3 hydroxyacyl CoA dehydrogenase  2 Methylacetoacetyl CoA, EC 1.1.1.35
   NAD+ + (S)-3-Hydroxy-2-methylbutyryl-CoA ⇌ H+ + NADH + 2-Methyl-3-acetoacetyl-CoA  (cytosol)

3. 2-Methylacetyl-CoA thiolase, EC 2.3.1.9
   CoA + 2-Methyl-3-acetoacetyl-CoA → Acetyl-CoA + Propanoyl-CoA  (cytosol)

Subsystem: Valine, leucine and isoleucine degradation